Pathway: Nitrotoluene degradation - Cupriavidus oxalaticus
KEGG pathway cox00633
Organism: Cupriavidus oxalaticus (Prokaryotes > Bacteria > Betaproteobacteria > Cupriavidus)
Genes are placed on KEGG's reference pathway by orthology. The organism may not use every step.
Class: Metabolism > Xenobiotics biodegradation and metabolism

[Reactions]
Trinitrotoluene => 4-Hydroxylamino-2,6-dinitrotoluene. Trinitrotoluene + 2 NADPH + 2 H+ <=> 4-Hydroxylamino-2,6-dinitrotoluene + 2 NADP+ + H2O (R08014, EC 1.-.-.-). Catalysed by N-ethylmaleimide reductase: E0W60_18605, E0W60_00820, E0W60_28055, E0W60_18735.
Trinitrotoluene => 4-Hydroxylamino-2,6-dinitrotoluene. Trinitrotoluene + 2 NADH + 2 H+ <=> 4-Hydroxylamino-2,6-dinitrotoluene + 2 NAD+ + H2O (R08017, EC 1.-.-.-). Catalysed by N-ethylmaleimide reductase: E0W60_18605, E0W60_00820, E0W60_28055, E0W60_18735.
Trinitrotoluene => 2-Hydroxylamino-4,6-dinitrotoluene. Trinitrotoluene + 2 NADH + 2 H+ <=> 2-Hydroxylamino-4,6-dinitrotoluene + 2 NAD+ + H2O (R08042, EC 1.-.-.-). Catalysed by N-ethylmaleimide reductase: E0W60_18605, E0W60_00820, E0W60_28055, E0W60_18735.
2,4-Dinitrotoluene => 4-Methyl-5-nitrocatechol. 2,4-Dinitrotoluene + NADH + Oxygen + H+ <=> 4-Methyl-5-nitrocatechol + NAD+ + Nitrite (R09233, EC 1.14.12.24). Catalysed by naphthalene 1,2-dioxygenase ferredoxin component: E0W60_10135.
